LPS lipid A biosynthesis in Actinomadura craniellae

Class: Bacterial outer membrane biogenesis. Proteins placed by automatic annotation (unreviewed entries).

Member: UDP-N-acetylglucosamine diphosphorylase (EC 2.7.7.23); glucosamine-1-phosphate N-acetyltransferase (EC 2.3.1.157). Genes: glmU (DPM19_15165, A0A365H5E4)
  N-acetyl-alpha-D-glucosamine 1-phosphate + UTP + H(+) = UDP-N-acetyl-alpha-D-glucosamine + diphosphate [RHEA:13509]
  alpha-D-glucosamine 1-phosphate + acetyl-CoA = N-acetyl-alpha-D-glucosamine 1-phosphate + CoA + H(+) [RHEA:13725]
